# Folate biosynthesis - Sideroxyarcus emersonii
KEGG pathway seme00790
Organism: Sideroxyarcus emersonii (Prokaryotes > Bacteria > Betaproteobacteria > Sideroxyarcus)
Genes are placed on KEGG's reference pathway by orthology. The organism may not use every step.
Class: Metabolism > Metabolism of cofactors and vitamins

Tetrahydrofolate biosynthesis, GTP => THF (module M00126, complete in this genome):
1. GTP => Formamidopyrimidine nucleoside triphosphate. GTP + H2O <=> Formamidopyrimidine nucleoside triphosphate (R00428, EC 3.5.4.16). Catalysed by GTP cyclohydrolase IB: MIZ01_0642.
2. Formamidopyrimidine nucleoside triphosphate => 2,5-Diaminopyrimidine nucleoside triphosphate. Formamidopyrimidine nucleoside triphosphate + H2O <=> 2,5-Diaminopyrimidine nucleoside triphosphate + Formate (R05046, EC 3.5.4.16). Catalysed by GTP cyclohydrolase IB: MIZ01_0642.
3. 2,5-Diaminopyrimidine nucleoside triphosphate <=> 2,5-Diamino-6-(5'-triphosphoryl-3',4'-trihydroxy-2'-oxopentyl)-amino-4-oxopyrimidine (R05048, EC 3.5.4.16). Catalysed by GTP cyclohydrolase IB: MIZ01_0642.
4. 2,5-Diamino-6-(5'-triphosphoryl-3',4'-trihydroxy-2'-oxopentyl)-amino-4-oxopyrimidine => 7,8-Dihydroneopterin 3'-triphosphate. 7,8-Dihydroneopterin 3'-triphosphate + H2O <=> 2,5-Diamino-6-(5'-triphosphoryl-3',4'-trihydroxy-2'-oxopentyl)-amino-4-oxopyrimidine (R04639, EC 3.5.4.16). Catalysed by GTP cyclohydrolase IB: MIZ01_0642.
5. 7,8-Dihydroneopterin 3'-triphosphate => Dihydroneopterin phosphate. 7,8-Dihydroneopterin 3'-triphosphate + H2O <=> Dihydroneopterin phosphate + Diphosphate (R04638, EC 3.6.1.67). Catalysed by dihydroneopterin triphosphate diphosphatase: MIZ01_0917.
6. Dihydroneopterin phosphate => 7,8-Dihydroneopterin. Reaction R04621. No gene is listed for this step.
7. 7,8-Dihydroneopterin => 6-(Hydroxymethyl)-7,8-dihydropterin. 7,8-Dihydroneopterin <=> Glycolaldehyde + 6-(Hydroxymethyl)-7,8-dihydropterin (R03504, EC 4.1.2.25). Catalysed by 7,8-dihydroneopterin aldolase/epimerase/oxygenase: MIZ01_0249.
8. 6-(Hydroxymethyl)-7,8-dihydropterin => 6-Hydroxymethyl-7,8-dihydropterin diphosphate. ATP + 6-(Hydroxymethyl)-7,8-dihydropterin <=> AMP + 6-Hydroxymethyl-7,8-dihydropterin diphosphate (R03503, EC 2.7.6.3). Catalysed by 2-amino-4-hydroxy-6-hydroxymethyldihydropteridine diphosphokinase: MIZ01_0887.
9. From the product of step 7: 6-(Hydroxymethyl)-7,8-dihydropterin => Dihydropteroate. 6-(Hydroxymethyl)-7,8-dihydropterin + 4-Aminobenzoate <=> Dihydropteroate + H2O (R03066, EC 2.5.1.15). Catalysed by dihydropteroate synthase: MIZ01_0992.
10. From the product of step 8: 6-Hydroxymethyl-7,8-dihydropterin diphosphate => Dihydropteroate. 6-Hydroxymethyl-7,8-dihydropterin diphosphate + 4-Aminobenzoate <=> Diphosphate + Dihydropteroate (R03067, EC 2.5.1.15). Catalysed by dihydropteroate synthase: MIZ01_0992.
11. Dihydropteroate => Dihydrofolate. ATP + Dihydropteroate + L-Glutamate <=> ADP + Orthophosphate + Dihydrofolate (R02237, EC 6.3.2.12, 6.3.2.17). Catalysed by dihydrofolate synthase / folylpolyglutamate synthase: MIZ01_1866.
12. Dihydrofolate <=> Tetrahydrofolate. Tetrahydrofolate + NAD+ <=> Dihydrofolate + NADH + H+ (R00936, EC 1.5.1.3). Catalysed by dihydrofolate reductase: MIZ01_2249. Alternatively: Tetrahydrofolate + NADP+ <=> Dihydrofolate + NADPH + H+ (R00939, EC 1.5.1.3). Catalysed by dihydrofolate reductase: MIZ01_2249.

PreQ1 biosynthesis, GTP => 7-Aminomethyl-7-deazaguanine (module M00988, complete in this genome):
1. GTP => Formamidopyrimidine nucleoside triphosphate. Reaction R00428 (MIZ01_0642), as in step 1 of module M00126.
2. Formamidopyrimidine nucleoside triphosphate => 2,5-Diaminopyrimidine nucleoside triphosphate. Reaction R05046 (MIZ01_0642), as in step 2 of module M00126.
3. 2,5-Diaminopyrimidine nucleoside triphosphate => 2,5-Diamino-6-(5'-triphosphoryl-3',4'-trihydroxy-2'-oxopentyl)-amino-4-oxopyrimidine. Reaction R05048 (MIZ01_0642), as in step 3 of module M00126.
4. 2,5-Diamino-6-(5'-triphosphoryl-3',4'-trihydroxy-2'-oxopentyl)-amino-4-oxopyrimidine => 7,8-Dihydroneopterin 3'-triphosphate. Reaction R04639 (MIZ01_0642), as in step 4 of module M00126.
5. 7,8-Dihydroneopterin 3'-triphosphate => 6-Carboxy-5,6,7,8-tetrahydropterin. 7,8-Dihydroneopterin 3'-triphosphate + H2O <=> 6-Carboxy-5,6,7,8-tetrahydropterin + Acetaldehyde + Triphosphate (R09959, EC 4.1.2.50). Catalysed by 6-pyruvoyltetrahydropterin/6-carboxytetrahydropterin synthase: MIZ01_1977.
6. 6-Carboxy-5,6,7,8-tetrahydropterin => 7-Carboxy-7-carbaguanine. 6-Carboxy-5,6,7,8-tetrahydropterin <=> 7-Carboxy-7-carbaguanine + Ammonia (R10002, EC 4.3.99.3). Catalysed by 7-carboxy-7-deazaguanine synthase: MIZ01_0410.
7. 7-Carboxy-7-carbaguanine => 7-Cyano-7-carbaguanine. 2 ATP + Ammonia + 7-Carboxy-7-carbaguanine <=> 2 AMP + 2 Diphosphate + 7-Cyano-7-carbaguanine (R09978, EC 6.3.4.20). Catalysed by 7-cyano-7-deazaguanine synthase: MIZ01_0411.
8. 7-Cyano-7-carbaguanine => 7-Aminomethyl-7-carbaguanine. 7-Aminomethyl-7-carbaguanine + 2 NADP+ <=> 7-Cyano-7-carbaguanine + 2 NADPH + 2 H+ (R07605, EC 1.7.1.13). Catalysed by 7-cyano-7-deazaguanine reductase: MIZ01_1264.

Molybdenum cofactor biosynthesis, GTP => molybdenum cofactor (module M00880, complete in this genome):
1. GTP => (8S)-3',8-Cyclo-7,8-dihydroguanosine 5'-triphosphate. GTP + S-Adenosyl-L-methionine + Reduced acceptor <=> (8S)-3',8-Cyclo-7,8-dihydroguanosine 5'-triphosphate + 5'-Deoxyadenosine + L-Methionine + Acceptor (R09394, EC 4.1.99.22). Catalysed by GTP 3',8-cyclase: MIZ01_2442.
2. (8S)-3',8-Cyclo-7,8-dihydroguanosine 5'-triphosphate => Precursor Z. (8S)-3',8-Cyclo-7,8-dihydroguanosine 5'-triphosphate + H2O <=> Precursor Z + Diphosphate (R11372, EC 4.6.1.17). Catalysed by cyclic pyranopterin monophosphate synthase: MIZ01_2440.
3. Precursor Z => Molybdopterin. Precursor Z + 2 Thiocarboxy-[sulfur-carrier protein] <=> Molybdopterin + 2 Sulfur-carrier protein (R09395, EC 2.8.1.12). Catalysed by molybdopterin synthase catalytic subunit: MIZ01_2438.
4. Molybdopterin => Adenylated molybdopterin. ATP + Molybdopterin <=> Diphosphate + Adenylated molybdopterin (R09726, EC 2.7.7.75). Catalysed by molybdopterin adenylyltransferase: MIZ01_2434.
5. Adenylated molybdopterin => Molybdoenzyme molybdenum cofactor. Adenylated molybdopterin + Molybdate <=> Molybdoenzyme molybdenum cofactor + AMP + H2O (R09735, EC 2.10.1.1). Catalysed by molybdopterin molybdotransferase: MIZ01_2435.

Further reactions:
  GTP => 2,5-Diamino-6-(5-phospho-D-ribosylamino)pyrimidin-4(3H)-one. GTP + 4 H2O <=> Formate + 2,5-Diamino-6-(5-phospho-D-ribosylamino)pyrimidin-4(3H)-one + 2 Orthophosphate (R00425, EC 3.5.4.25). Catalysed by 3,4-dihydroxy 2-butanone 4-phosphate synthase / GTP cyclohydrolase II: MIZ01_0581.
  7,8-Dihydroneopterin 3'-triphosphate => 6-Pyruvoyltetrahydropterin. 7,8-Dihydroneopterin 3'-triphosphate <=> 6-Pyruvoyltetrahydropterin + Triphosphate (R04286, EC 4.2.3.12). Catalysed by 6-pyruvoyltetrahydropterin/6-carboxytetrahydropterin synthase: MIZ01_1977.
  7,8-Dihydroneopterin => 7,8-Dihydroxanthopterin. 7,8-Dihydroneopterin + Oxygen <=> 7,8-Dihydroxanthopterin + Formate + Glycolaldehyde (R11037, EC 1.13.11.81). Catalysed by 7,8-dihydroneopterin aldolase/epimerase/oxygenase: MIZ01_0249.
  7,8-Dihydroneopterin <=> 7,8-Dihydromonapterin (R11073, EC 5.1.99.8). Catalysed by 7,8-dihydroneopterin aldolase/epimerase/oxygenase: MIZ01_0249.
  Dihydrofolate <=> Folate. Dihydrofolate + NAD+ <=> Folate + NADH + H+ (R02235, EC 1.5.1.3). Catalysed by dihydrofolate reductase: MIZ01_2249.
  Folate => Tetrahydrofolate. Tetrahydrofolate + 2 NAD+ <=> Folate + 2 NADH + 2 H+ (R00937, EC 1.5.1.3). Catalysed by dihydrofolate reductase: MIZ01_2249.
  Tetrahydrofolate <=> THF-L-glutamate. ATP + Tetrahydrofolate + L-Glutamate <=> ADP + Orthophosphate + THF-L-glutamate (R00942, EC 6.3.2.17). Catalysed by dihydrofolate synthase / folylpolyglutamate synthase: MIZ01_1866.
  Folate => Tetrahydrofolate. Tetrahydrofolate + 2 NADP+ <=> Folate + 2 NADPH + 2 H+ (R00940, EC 1.5.1.3). Catalysed by dihydrofolate reductase: MIZ01_2249.
  Dihydrofolate <=> Folate. Dihydrofolate + NADP+ <=> Folate + NADPH + H+ (R02236, EC 1.5.1.3). Catalysed by dihydrofolate reductase: MIZ01_2249.
  4a-Hydroxytetrahydrobiopterin => Dihydrobiopterin. 4a-Hydroxytetrahydrobiopterin <=> Dihydrobiopterin + H2O (R04734, EC 4.2.1.96). Catalysed by 4a-hydroxytetrahydrobiopterin dehydratase: MIZ01_0971.
  7,8-Dihydrobiopterin => Tetrahydrobiopterin. Tetrahydrobiopterin + NADP+ <=> 7,8-Dihydrobiopterin + NADPH + H+ (R11765, EC 1.5.1.3, 1.5.1.33). Catalysed by dihydrofolate reductase: MIZ01_2249; pteridine reductase: MIZ01_0132.
  Molybdoenzyme molybdenum cofactor => Guanylyl molybdenum cofactor. Molybdoenzyme molybdenum cofactor + GTP <=> Guanylyl molybdenum cofactor + Diphosphate (R11581, EC 2.7.7.77). Catalysed by molybdopterin-guanine dinucleotide biosynthesis protein: MIZ01_2436.
  Chorismate => 4-Amino-4-deoxychorismate. Chorismate + L-Glutamine <=> 4-Amino-4-deoxychorismate + L-Glutamate (R01716, EC 2.6.1.85). Catalysed by para-aminobenzoate synthetase component I: MIZ01_0290.
  4-Amino-4-deoxychorismate => 4-Aminobenzoate. 4-Amino-4-deoxychorismate <=> 4-Aminobenzoate + Pyruvate (R05553, EC 4.1.3.38). Catalysed by 4-amino-4-deoxychorismate lyase: MIZ01_1378.
  Biopterin => Tetrahydrobiopterin. Tetrahydrobiopterin + 2 NADP+ <=> Biopterin + 2 NADPH + 2 H+ (R01812, EC 1.5.1.33). Catalysed by pteridine reductase: MIZ01_0132.
  Biopterin => 7,8-Dihydrobiopterin. 7,8-Dihydrobiopterin + NADP+ <=> Biopterin + NADPH + H+ (R12644, EC 1.5.1.33). Catalysed by pteridine reductase: MIZ01_0132.
  THF-polyglutamate <=> THF-polyglutamate. ATP + THF-polyglutamate(n) + L-Glutamate <=> ADP + Orthophosphate + THF-polyglutamate(n+1) (R04241, EC 6.3.2.17). Catalysed by dihydrofolate synthase / folylpolyglutamate synthase: MIZ01_1866.

Compounds on the reference map, across all species:
GTP; Tetrahydrofolate; 5-Phospho-alpha-D-ribose 1-diphosphate; 4-Hydroxybenzoate; Chorismate; Glycolaldehyde; Dihydrobiopterin; Tetrahydrobiopterin; Dihydrofolate; Folate; 4-Aminobenzoate; Sepiapterin; Dihydropteroate; 5,6,7,8-Tetrahydromethanopterin; 6-(Hydroxymethyl)-7,8-dihydropterin; 2,5-Diamino-6-(5-phospho-D-ribosylamino)pyrimidin-4(3H)-one; Pyrimidodiazepine; 7,8-Dihydrobiopterin; THF-polyglutamate; 6-Pyruvoyltetrahydropterin; 6-Lactoyl-5,6,7,8-tetrahydropterin; 6-Hydroxymethyl-7,8-dihydropterin diphosphate; 7,8-Dihydroneopterin; 7,8-Dihydroneopterin 3'-triphosphate; Formamidopyrimidine nucleoside triphosphate; 2,5-Diaminopyrimidine nucleoside triphosphate; Molybdopterin; Dihydroneopterin phosphate; Neopterin; 7,8-Dihydromethanopterin; 2,5-Diamino-6-(5'-triphosphoryl-3',4'-trihydroxy-2'-oxopentyl)-amino-4-oxopyrimidine; Biopterin; THF-L-glutamate; 4-Amino-4-deoxychorismate; 4a-Hydroxytetrahydrobiopterin; 7-Cyano-7-carbaguanine; 7-Aminomethyl-7-carbaguanine; Molybdoenzyme molybdenum cofactor; Precursor Z; Tetrahydrosarcinapterin; Adenylated molybdopterin; Guanylyl molybdenum cofactor; 6-Carboxy-5,6,7,8-tetrahydropterin; 7-Carboxy-7-carbaguanine; L-threo-Tetrahydrobiopterin; 4-(beta-D-Ribofuranosyl)aniline 5'-phosphate; N-[(7,8-Dihydropterin-6-yl)methyl]-4-(beta-D-ribofuranosyl)aniline 5'-phosphate; 7,8-Dihydroneopterin 2'-phosphate; 7,8-Dihydroneopterin 2',3'-cyclic phosphate; 5,6,7,8-Tetrahydromonapterin; 7,8-Dihydromonapterin; 7,8-Dihydroxanthopterin; 7,8-Dihydromonapterin 3'-triphosphate; 4-(beta-D-Ribofuranosyl)phenol 5'-phosphate; (8S)-3',8-Cyclo-7,8-dihydroguanosine 5'-triphosphate; Cytidylyl molybdenum cofactor; Thio-molybdenum cofactor; 6-(1'-Hydroxy-2'-oxopropyl)-tetrahydropterin

Modules complete in this genome:
  Tetrahydrofolate biosynthesis, GTP => THF (M00126)
  Molybdenum cofactor biosynthesis, GTP => molybdenum cofactor (M00880)
  PreQ1 biosynthesis, GTP => 7-Aminomethyl-7-deazaguanine (M00988)

Related pathways:
  Purine metabolism; Benzoate degradation; Phenylalanine, tyrosine and tryptophan biosynthesis; One carbon pool by folate; Methane metabolism
